Rasa4
Organism: Mus musculus (translated from human by orthology)
Evidence: text mining, prediction, high-throughput screens or automatic expansion of pathway diagrams; not curated as such by hand
Identifier: Q6PFQ7
Protein name: Ras GTPase-activating protein 4

Text-mined or predicted regulation:
Transcription factors without a cited paper, each regulates transcription of Rasa4: Cebpb, Foxa2, Hnf4a, Hnf4g, Tcf4 [ENCODE-distal]; E2f1, Ets1, Fos, Foxp1 [PAZAR, DoRothEA confidence D]; Egr1, Spi1, Tfap2c [HOCOMOCO, PAZAR, DoRothEA confidence C]; Foxa1 [ENCODE-distal, PAZAR, DoRothEA confidence D]